Target: A0A0G2JYK8
Organism: Rattus norvegicus (translated from human by orthology)
Identifier: A0A0G2JYK8

Regulation collected from pathway and interaction resources:
1. Elf3 (ETS-related transcription factor Elf-3) induces transcription of A0A0G2JYK8 [ARACNe-GTEx, ExTRI, GEREDB, SIGNOR, TRRUST, DoRothEA confidence A; PMID 10773884, 9234700]
2. Pou2f3 (POU domain, class 2, transcription factor 3) induces transcription of A0A0G2JYK8 [ExTRI, GOA, RegNetwork, TRED, TRRUST, DoRothEA confidence A; PMID 12624109, 8816448]
3. A6HJ62 induces transcription of A0A0G2JYK8 [TFactS; PMID 16293640]
4. Nkx3-1 represses transcription of A0A0G2JYK8 [GOA; PMID 19597465]
5. Stat5b induces transcription of A0A0G2JYK8 [TFactS; PMID 16293640]
6. Binding partners, no direction known: A0A0G2K514 [Lit-BM-17, SPIKE; PMID 18155796]; A0A8J8XNH3 [Lit-BM-17, SPIKE; PMID 18155796]; A6HDR3 [Lit-BM-17, SPIKE; PMID 18155796]; Abl1 [Lit-BM-17, SPIKE; PMID 18155796]; Crk [Lit-BM-17, SPIKE; PMID 18155796]; Dlg4 [Lit-BM-17, SPIKE; PMID 18155796]; Hck [Lit-BM-17, SPIKE; PMID 18155796]; Src [IntAct, Lit-BM-17, SPIKE; PMID 18155796]